MapMan bin: Multi-process regulation > phosphatidylinositol and inositol phosphate system > degradation > SAC phosphoinositide phosphatase activities > SAC-group-II  phosphoinositide 3-/4-phosphatase
Species: Pisum sativum
Database: MapMan bin assignment (PLAZA 5.0)
Identifier: 27.5.2.7.2
Parent bin: Multi-process regulation > phosphatidylinositol and inositol phosphate system > degradation > SAC phosphoinositide phosphatase activities

Genes assigned to this bin (2):
- Psat2g149280
- Psat3g128920
